Organism: Solanum lycopersicum
Source: MapMan bin assignment (PLAZA 5.0)

Porphobilinogen synthase (1):
LOC101246744

Porphobilinogen deaminase (1):
LOC101257684

Synthase (1):
LOC101262008

MapMan bin: Coenzyme metabolism > tetrapyrrol biosynthesis > uroporphyrinogen III formation
Identifier: 7.12.2
Parent bin: Coenzyme metabolism > tetrapyrrol biosynthesis
Child terms with annotated genes: Coenzyme metabolism > tetrapyrrol biosynthesis > uroporphyrinogen III formation > porphobilinogen synthase (1); Coenzyme metabolism > tetrapyrrol biosynthesis > uroporphyrinogen III formation > porphobilinogen deaminase (1); Coenzyme metabolism > tetrapyrrol biosynthesis > uroporphyrinogen III formation > uroporphyrinogen III synthase (1)
